# Redox homeostasis > glutathione-based redox regulation > glutathione S-transferase activities > class zeta glutathione S-transferase

Organism: Glycine max
Source: MapMan bin assignment (PLAZA 5.0)

Genes assigned to this bin (3):
- LOC100526991 (uncharacterized LOC100526991)
- GSTZ3 (glutathione S-transferase GST 25)
- GSTZ1 (glutathione S-transferase zeta class)

Identifier: 10.3.3.1
Parent bin: Redox homeostasis > glutathione-based redox regulation > glutathione S-transferase activities
